Organism: Panthera tigris altaica. Proteins placed by automatic annotation (unreviewed entries).

Sub-pathway: 5-amino-1-(5-phospho-D-ribosyl)imidazole from N(2)-formyl-N(1)-(5-phospho-D-ribosyl)glycinamide
Step 2 of 2: phosphoribosylformylglycinamidine cyclo-ligase (EC 6.3.3.1); phosphoribosylamine--glycine ligase (EC 6.3.4.13); phosphoribosylglycinamide formyltransferase 1 (EC 2.1.2.2). Genes: ENSPTIG00000011525.1 (A0A8C9JR25)
  2-formamido-N(1)-(5-O-phospho-beta-D-ribosyl)acetamidine + ATP = 5-amino-1-(5-phospho-beta-D-ribosyl)imidazole + ADP + phosphate + H(+) [RHEA:23032]
  5-phospho-beta-D-ribosylamine + glycine + ATP = N(1)-(5-phospho-beta-D-ribosyl)glycinamide + ADP + phosphate + H(+) [RHEA:17453]
  N(1)-(5-phospho-beta-D-ribosyl)glycinamide + (6R)-10-formyltetrahydrofolate = N(2)-formyl-N(1)-(5-phospho-beta-D-ribosyl)glycinamide + (6S)-5,6,7,8-tetrahydrofolate + H(+) [RHEA:15053]

Sub-pathway: 5-amino-1-(5-phospho-D-ribosyl)imidazole-4-carboxamide from 5-amino-1-(5-phospho-D-ribosyl)imidazole-4-carboxylate
Step 1 of 2: phosphoribosylaminoimidazolesuccinocarboxamide synthase (EC 6.3.2.6); phosphoribosylaminoimidazole carboxylase (EC 4.1.1.21). Genes: ENSPTIG00000020595.1 (A0A8C9KN73)
  5-amino-1-(5-phospho-D-ribosyl)imidazole-4-carboxylate + L-aspartate + ATP = (2S)-2-[5-amino-1-(5-phospho-beta-D-ribosyl)imidazole-4-carboxamido]succinate + ADP + phosphate + 2 H(+) [RHEA:22628]
  5-amino-1-(5-phospho-D-ribosyl)imidazole-4-carboxylate + H(+) = 5-amino-1-(5-phospho-beta-D-ribosyl)imidazole + CO2 [RHEA:10792]
Step 2 of 2: adenylosuccinate lyase (EC 4.3.2.2). Genes: ADSL (W6FIM6), ENSPTIG00000007894.1 (A0A8C9JCE1)
  N(6)-(1,2-dicarboxyethyl)-AMP = fumarate + AMP [RHEA:16853]
  (2S)-2-[5-amino-1-(5-phospho-beta-D-ribosyl)imidazole-4-carboxamido]succinate = 5-amino-1-(5-phospho-beta-D-ribosyl)imidazole-4-carboxamide + fumarate [RHEA:23920]

Sub-pathway: IMP from 5-formamido-1-(5-phospho-D-ribosyl)imidazole-4-carboxamide
Step 1 of 1: IMP cyclohydrolase (EC 3.5.4.10); phosphoribosylaminoimidazolecarboxamide formyltransferase (EC 2.1.2.3). Genes: ATIC (W6FT44), ENSPTIG00000015356.1 (A0A8C9KA73)
  IMP + H2O = 5-formamido-1-(5-phospho-D-ribosyl)imidazole-4-carboxamide [RHEA:18445]
  (6R)-10-formyltetrahydrofolate + 5-amino-1-(5-phospho-beta-D-ribosyl)imidazole-4-carboxamide = 5-formamido-1-(5-phospho-D-ribosyl)imidazole-4-carboxamide + (6S)-5,6,7,8-tetrahydrofolate [RHEA:22192]
  10-formyldihydrofolate + 5-amino-1-(5-phospho-beta-D-ribosyl)imidazole-4-carboxamide = 5-formamido-1-(5-phospho-D-ribosyl)imidazole-4-carboxamide + 7,8-dihydrofolate [RHEA:59144]

Sub-pathway: N(1)-(5-phospho-D-ribosyl)glycinamide from 5-phospho-alpha-D-ribose 1-diphosphate
Step 1 of 2: amidophosphoribosyltransferase (EC 2.4.2.14). Genes: ENSPTIG00000021270.1 (A0A8C9KQE0)
  5-phospho-beta-D-ribosylamine + L-glutamate + diphosphate = 5-phospho-alpha-D-ribose 1-diphosphate + L-glutamine + H2O [RHEA:14905]

Pathway: IMP biosynthesis via de novo pathway (purine metabolism) in Panthera tigris altaica.
